A KEGG organism pathway
Organism: Thermococcus guaymasensis (Prokaryotes > Archaea > Methanobacteriota > Thermococcus)
The steps and any description are KEGG's general ones. This genome's genes are matched to them by orthology.

[Reactions]
- UDP-alpha-D-galactose <=> UDP-glucose. UDP-glucose <=> UDP-alpha-D-galactose (R00291, EC 5.1.3.2). Catalysed by UDP-glucose 4-epimerase: X802_04150.
- Lactose => alpha-D-Glucose + D-Galactose. Lactose + H2O <=> alpha-D-Glucose + D-Galactose (R01678, EC 3.2.1.23). Catalysed by beta-galactosidase: X802_02925, X802_02965.
- Galactan => D-Galactose. Galactan + H2O <=> D-Galactose + Galactan (R01105, EC 3.2.1.23). Catalysed by beta-galactosidase: X802_02925, X802_02965.
- D-Glucose 1-phosphate <=> alpha-D-Glucose 6-phosphate (R00959, EC 5.4.2.2). Catalysed by phosphomannomutase / phosphoglucomutase: X802_07900.

The pathway described above: Galactose metabolism - Thermococcus guaymasensis
KEGG pathway tgy00052
Class: Metabolism > Carbohydrate metabolism
